GMP biosynthesis in Devosia elaeis

Class: Purine metabolism. Proteins placed by automatic annotation (unreviewed entries).

Sub-pathway: GMP from XMP (L-Gln route)
Step 1 of 1: GMP synthase (glutamine-hydrolyzing) (EC 6.3.5.2). Genes: guaA (A3840_00725, A0A178I738)
  XMP + L-glutamine + ATP + H2O = GMP + L-glutamate + AMP + diphosphate + 2 H(+) [RHEA:11680]
